DTTP biosynthesis in Halanaeroarchaeum sulfurireducens

Class: Pyrimidine metabolism. Proteins placed by automatic annotation (unreviewed entries).

Member: thymidylate synthase (FAD) (EC 2.1.1.148). Genes: thyX (HLASF_1274, A0A0F7P9E9)
  dUMP + (6R)-5,10-methylene-5,6,7,8-tetrahydrofolate + NADPH + H(+) = dTMP + (6S)-5,6,7,8-tetrahydrofolate + NADP(+) [RHEA:29043]
